A KEGG organism pathway
Organism: Escherichia albertii (Prokaryotes > Bacteria > Enterobacteria > Escherichia)
Derived from the reference map by orthology, which does not show that the pathway is active here.
Only part of this genome's gene assignments is listed here.

[Reaction sequence 1]
(1) L-Aspartate => Iminoaspartate. L-Aspartate + Oxygen <=> Iminoaspartate + Hydrogen peroxide (R00481, EC 1.4.3.16). Catalysed by L-aspartate oxidase: nadB (EAKF1_ch3427c).
(2) Iminoaspartate => Quinolinate. Quinolinate + 2 H2O + Orthophosphate <=> Iminoaspartate + Glycerone phosphate (R04292, EC 2.5.1.72). Catalysed by quinolinate synthase: nadA (EAKF1_ch0724c).
(3) Quinolinate => Nicotinate D-ribonucleotide. Nicotinate D-ribonucleotide + Diphosphate + CO2 <=> Quinolinate + 5-Phospho-alpha-D-ribose 1-diphosphate (R03348, EC 2.4.2.19). Catalysed by nicotinate-nucleotide pyrophosphorylase (carboxylating): nadC (EAKF1_ch1314).
(4) Nicotinate D-ribonucleotide <=> Deamino-NAD+. ATP + Nicotinate D-ribonucleotide <=> Diphosphate + Deamino-NAD+ (R03005, EC 2.7.7.1, 2.7.7.18). Catalysed by nicotinate-nucleotide adenylyltransferase: nadD (EAKF1_ch0821); HTH-type transcriptional regulator, transcriptional repressor of NAD biosynthesis genes: nadR (EAKF1_ch1435c).
(5) Deamino-NAD+ => NAD+. ATP + Deamino-NAD+ + Ammonia <=> AMP + Diphosphate + NAD+ (R00189, EC 6.3.1.5). Catalysed by NAD+ synthase: nadE (EAKF1_ch4311c).

[Further reactions]
  Succinate semialdehyde => Succinate. Succinate semialdehyde + NAD+ + H2O <=> Succinate + NADH + H+ (R00713, EC 1.2.1.16, 1.2.1.24). Catalysed by succinate-semialdehyde dehydrogenase / glutarate-semialdehyde dehydrogenase: gabD (EAKF1_ch3336c); succinate-semialdehyde dehydrogenase: EAKF1_ch4523.
  Succinate semialdehyde => Succinate. Succinate semialdehyde + NADP+ + H2O <=> Succinate + NADPH + H+ (R00714, EC 1.2.1.16, 1.2.1.79). Catalysed by succinate-semialdehyde dehydrogenase / glutarate-semialdehyde dehydrogenase: gabD; succinate-semialdehyde dehydrogenase: EAKF1_ch4523.
  Nicotinate D-ribonucleotide <=> Nicotinate. Nicotinate D-ribonucleotide + Diphosphate + ADP + Orthophosphate <=> Nicotinate + 5-Phospho-alpha-D-ribose 1-diphosphate + ATP + H2O + H+ (R01724, EC 6.3.4.21). Catalysed by nicotinate phosphoribosyltransferase: pncB (EAKF1_ch0526).
  Nicotinate D-ribonucleotide => Nicotinate D-ribonucleoside. Nicotinate D-ribonucleotide + H2O <=> Nicotinate D-ribonucleoside + Orthophosphate (R03346, EC 3.1.3.5). Catalysed by 5'-nucleotidase: nagD (EAKF1_ch0788); 5'/3'-nucleotidase: surE (EAKF1_ch3249); 5'-nucleotidase / UDP-sugar diphosphatase: EAKF1_ch0951c.
  Nicotinate D-ribonucleoside <=> Nicotinate. Nicotinate D-ribonucleoside + Orthophosphate <=> Nicotinate + alpha-D-Ribose 1-phosphate + H+ (R02295, EC 2.4.2.1). Catalysed by purine-nucleoside phosphorylase: EAKF1_ch3597; purine-nucleoside phosphorylase: deoD (EAKF1_ch1441c).
  Deamino-NAD+ => Nicotinate D-ribonucleotide. Deamino-NAD+ + H2O <=> AMP + Nicotinate D-ribonucleotide (R03004, EC 3.6.1.22, 3.6.1.9). Catalysed by NAD+ diphosphatase: nudC (EAKF1_ch1920c); nucleoside triphosphate diphosphatase: mazG (EAKF1_ch3228).
  Nicotinamide => Nicotinate. Nicotinamide + H2O <=> Nicotinate + Ammonia (R01268, EC 3.5.1.19). Catalysed by nicotinamidase/pyrazinamidase: pncA (EAKF1_ch4277c).
  NAD+ => Nicotinamide D-ribonucleotide. NAD+ + H2O <=> AMP + Nicotinamide D-ribonucleotide (R00103, EC 3.6.1.22, 3.6.1.9). Catalysed by NAD+ diphosphatase: nudC; nucleoside triphosphate diphosphatase: mazG.
  Nicotinamide D-ribonucleotide <=> NAD+. ATP + Nicotinamide D-ribonucleotide <=> Diphosphate + NAD+ (R00137, EC 2.7.7.1, 2.7.7.18). Catalysed by nicotinate-nucleotide adenylyltransferase: nadD; HTH-type transcriptional regulator, transcriptional repressor of NAD biosynthesis genes: nadR.
  NAD+ => NADP+. ATP + NAD+ <=> ADP + NADP+ (R00104, EC 2.7.1.23). Catalysed by NAD+ kinase: ppnK (EAKF1_ch3380c).
  NAD+ <=> NADP+. NADPH + NAD+ <=> NADP+ + NADH (R00112, EC 1.6.1.1). Catalysed by NAD(P) transhydrogenase: sthA (EAKF1_ch1951).
  NAD+ => Nicotinamide. NAD+ + Histone N6-acetyl-L-lysine + H2O <=> Nicotinamide + Histone-L-lysine + O-Acetyl-ADP-ribose + H+ (R10633, EC 2.3.1.286). Catalysed by NAD-dependent protein deacetylase/lipoamidase: npdA (EAKF1_ch0312c).
  NAD+ => Nicotinamide. NAD+ + Protein N6-acetyl-L-lysine + H2O <=> Nicotinamide + Protein lysine + O-Acetyl-ADP-ribose + H+ (R10634, EC 2.3.1.286). Catalysed by NAD-dependent protein deacetylase/lipoamidase: npdA.
  NAD+ <=> NADP+. NADPH + NAD+ + H+ <=> NADP+ + NADH + H+ (R13176, EC 7.1.1.1). Catalysed by proton-translocating NAD(P)+ transhydrogenase subunit alpha: pntA (EAKF1_ch4449); proton-translocating NAD(P)+ transhydrogenase subunit beta: pntB (EAKF1_ch4450).
  Nicotinamide D-ribonucleotide => Nicotinate D-ribonucleotide. Nicotinamide D-ribonucleotide + H2O <=> Nicotinate D-ribonucleotide + Ammonia (R02322, EC 3.5.1.42). Catalysed by nicotinamide-nucleotide amidase: EAKF1_ch3299.
  Nicotinamide D-ribonucleotide => Nicotinamide-beta-riboside. Nicotinamide D-ribonucleotide + H2O <=> Nicotinamide-beta-riboside + Orthophosphate (R02323, EC 3.1.3.5). Catalysed by 5'-nucleotidase: nagD; 5'/3'-nucleotidase: surE; 5'-nucleotidase / UDP-sugar diphosphatase: EAKF1_ch0951c.
  Nicotinamide-beta-riboside <=> Nicotinamide. Nicotinamide-beta-riboside + Orthophosphate <=> Nicotinamide + alpha-D-Ribose 1-phosphate (R02294, EC 2.4.2.1). Catalysed by purine-nucleoside phosphorylase: EAKF1_ch3597; purine-nucleoside phosphorylase: deoD.
  Nicotinamide-beta-riboside => Nicotinamide D-ribonucleotide. ATP + Nicotinamide-beta-riboside <=> ADP + Nicotinamide D-ribonucleotide (R02324, EC 2.7.1.22). Catalysed by HTH-type transcriptional regulator, transcriptional repressor of NAD biosynthesis genes: nadR.

The pathway described above: Nicotinate and nicotinamide metabolism - Escherichia albertii
KEGG pathway eal00760
Class: Metabolism > Metabolism of cofactors and vitamins

[Modules complete in this genome]
  NAD biosynthesis, aspartate => quinolinate => NAD (M00115)
